One subsystem of AGORA2 Paeniclostridium sordellii R26833, a genome-scale metabolic model of Paeniclostridium sordellii R26833, version 2.01: 7 reactions and 10 genes.
Reactions are grouped by the subsystem they have in other AGORA2 strains.

1. thiazole phosphate synthesis
   ATP + L-cysteine + 1-deoxy-D-xylulose 5-phosphate + L-tyrosine -> 4-Hydroxy-benzyl alcohol + 4-Methyl-5-(2-phosphoethyl)-thiazole + L-alanine + AMP + CO2 + H2O + H+ + Diphosphate  (cytoplasm)
   Genes: unknown gene and (Paeniclostridium_sordellii_R26833__.RAST.CDS.325 or Paeniclostridium_sordellii_R26833__.RAST.CDS.3366 or Paeniclostridium_sordellii_R26833__.RAST.CDS.3046 or Paeniclostridium_sordellii_R26833__.RAST.CDS.109 or Paeniclostridium_sordellii_R26833__.RAST.CDS.1411) and unknown genes
   MetaNetX MNXR69971

2. thiamine-phosphate diphosphorylase, EC 2.5.1.3
   2-Methyl-4-amino-5-hydroxymethylpyrimidine diphosphate + 4-Methyl-5-(2-phosphoethyl)-thiazole + H+ -> Diphosphate + Thiamin monophosphate  (cytoplasm)
   Genes: Paeniclostridium_sordellii_R26833__.RAST.CDS.1643
   MetaNetX MNXR55960

3. Thiamin Pyrophosphokinase (Ec 2.7.6.2)
   ATP + Thiamin -> AMP + H+ + Thiamine diphosphate  (cytoplasm)
   Genes: Paeniclostridium_sordellii_R26833__.RAST.CDS.2318
   KEGG R00619; MetaNetX MNXR104886

4. thiaminase, EC 3.5.99.2
   H2O + Thiamin -> 4-Amino-5-hydroxymethyl-2-methylpyrimidine + 4-Methyl-5-(2-hydroxyethyl)-thiazole + H+  (cytoplasm)
   Genes: Paeniclostridium_sordellii_R26833__.RAST.CDS.1641
   MetaNetX MNXR5106

5. hydroxymethylpyrimidine kinase (ATP), EC 2.7.1.49
   4-Amino-5-hydroxymethyl-2-methylpyrimidine + ATP -> 4-Amino-2-methyl-5-phosphomethylpyrimidine + ADP + H+  (cytoplasm)
   Genes: Paeniclostridium_sordellii_R26833__.RAST.CDS.1639
   MetaNetX MNXR2985

6. phosphomethylpyrimidine kinase, EC 2.7.4.7
   4-Amino-2-methyl-5-phosphomethylpyrimidine + ATP -> 2-Methyl-4-amino-5-hydroxymethylpyrimidine diphosphate + ADP  (cytoplasm)
   Genes: Paeniclostridium_sordellii_R26833__.RAST.CDS.1639
   MetaNetX MNXR69768

7. hydroxyethylthiazole kinase, EC 2.7.1.50
   4-Methyl-5-(2-hydroxyethyl)-thiazole + ATP -> 4-Methyl-5-(2-phosphoethyl)-thiazole + ADP + H+  (cytoplasm)
   Genes: Paeniclostridium_sordellii_R26833__.RAST.CDS.1640
   MetaNetX MNXR2946

Subsystem: Thiamine metabolism